5-phospho-alpha-D-ribose 1-diphosphate biosynthesis in Billgrantia endophytica

Class: Metabolic intermediate biosynthesis. Proteins placed by automatic annotation (unreviewed entries).

Sub-pathway: 5-phospho-alpha-D-ribose 1-diphosphate from D-ribose 5-phosphate (route I)
Step 1 of 1: ribose-phosphate diphosphokinase (EC 2.7.6.1). Genes: prs (C1H69_00585, A0A2N7UEI3)
  D-ribose 5-phosphate + ATP = 5-phospho-alpha-D-ribose 1-diphosphate + AMP + H(+) [RHEA:15609]

Sub-pathway: 5-phospho-alpha-D-ribose 1-diphosphate from D-ribose 5-phosphate (route II)
Step 3 of 3: ribose 1,5-bisphosphate phosphokinase (EC 2.7.4.23). Genes: phnN (C1H69_13910, A0A2N7U1M5)
  alpha-D-ribose 1,5-bisphosphate + ATP = 5-phospho-alpha-D-ribose 1-diphosphate + ADP [RHEA:20109]
